External stimuli response > temperature > cold response > ICE-CBF cold acclimation transcriptional cascade
Gossypium hirsutum, MapMan bin assignment (PLAZA 5.0)

Identifier: 26.4.3.4
Parent bin: External stimuli response > temperature > cold response
Child terms with annotated genes: External stimuli response > temperature > cold response > ICE-CBF cold acclimation transcriptional cascade > transcription factor (ICE1/2) (7); External stimuli response > temperature > cold response > ICE-CBF cold acclimation transcriptional cascade > transcription factor (CBF/DREB1) (8)

External stimuli response > temperature > cold response > ICE-CBF cold acclimation transcriptional cascade > transcription factor (ICE1/2) (7):
Gohir.A03G056600, Gohir.A07G232300, Gohir.A11G038400, Gohir.A11G063500, Gohir.D03G109900, Gohir.D07G239500, Gohir.D11G041700

External stimuli response > temperature > cold response > ICE-CBF cold acclimation transcriptional cascade > transcription factor (CBF/DREB1) (8):
- Gohir.A03G015602
- Gohir.D03G154600
- Gohir.A12G260900
- Gohir.D09G040400
- Gohir.A09G039300
- Gohir.A11G009200
- Gohir.D12G261800
- Gohir.D11G008500
